A KEGG organism pathway
Organism: Rhodamnia argentea (silver malletwood) (Eukaryotes > Plants > Eudicots > Myrtle family)
The steps and any description are KEGG's general ones. This genome's genes are matched to them by orthology.

Interactions and regulation (reference wiring, genes placed by orthology)
* Key: -> activation, -| inhibition, => induced expression, =| repressed expression, --- binding, -+- dissociation, ..> indirect effect, -/- lost interaction, ... state change.
* 4-Aminobutanoate is linked to 115726329 [SLC32A] group (115726329 [SLC32A], 115733464 [SLC32A], 115749776 [SLC32A], 115750131 [SLC32A], 115755306 [SLC32A]) (relation type not given)
* Glycine is linked to 115726329 [SLC32A] group (relation type not given)

Genes
* 115735948: guanine nucleotide-binding protein subunit beta-2 [K04536]
* 115726329: amino acid transporter AVT1I [K15015]
* 115733464: amino acid transporter AVT1A [K15015]
* 115749776: amino acid transporter AVT1E [K15015]
* 115750131: amino acid transporter AVT1I-like isoform X1 [K15015]
* 115755306: amino acid transporter AVT1C [K15015]

The pathway described above: Neuroactive ligand signaling - Rhodamnia argentea (silver malletwood)
KEGG pathway rarg04082
Class: Environmental Information Processing > Signaling molecules and interaction
